Trehalose biosynthesis in Streptomyces pristinaespiralis ATCC 25486

Class: Glycan biosynthesis. Proteins placed by automatic annotation (unreviewed entries).

Other members. Genes: SSDG_00707 (B5H6C8)
